Organism: Beta vulgaris subsp. vulgaris
Source: MapMan bin assignment (MapMan store resource 534)

Genes assigned to this bin (9):
bv2_027750_xash, bv2_027770_aejh, bv3_069870_kqew, bv5_107800_jecw, bv5_107810_zkgo, bv6_138150_gkiq, bv6_138160_oani, bv8_201020_ughi, bv9_223200_hmzo

MapMan bin: Solute transport > channels > MIP family > Nodulin-26-like intrinsic protein (NIP)
Identifier: 24.3.1.1
Parent bin: Solute transport > channels > MIP family
